Glycerophospholipid metabolism in Maioricimonas rarisocia

Class: Membrane lipid metabolism. Proteins placed by automatic annotation (unreviewed entries).

Member: glycerol-3-phosphate dehydrogenase [NAD(P)(+)] (EC 1.1.1.94); glycerol-3-phosphate dehydrogenase (NAD(+)) (EC 1.1.1.8). Genes: gpsA (Mal4_15360, A0A517Z432)
  sn-glycerol 3-phosphate + NAD(+) = dihydroxyacetone phosphate + NADH + H(+) [RHEA:11092]
  sn-glycerol 3-phosphate + NADP(+) = dihydroxyacetone phosphate + NADPH + H(+) [RHEA:11096]
